Amino sugar and nucleotide sugar metabolism - Zunongwangia profunda
KEGG pathway zpr00520
Organism: Zunongwangia profunda (Prokaryotes > Bacteria > Bacteroidota > Zunongwangia)
Derived from the reference map by orthology, which does not show that the pathway is active here.
Class: Metabolism > Glycan biosynthesis and metabolism

## GDP-Man biosynthesis, Fru-6P => GDP-Man (module M01000, complete in this genome)
Step 1: D-Fructose 6-phosphate <=> D-Mannose 6-phosphate. D-Mannose 6-phosphate <=> D-Fructose 6-phosphate (R00772, EC 5.3.1.8). Catalysed by mannose-6-phosphate isomerase: ZPR_2216.
Step 2: D-Mannose 6-phosphate <=> D-Mannose 1-phosphate (R01818, EC 5.4.2.8). Catalysed by phosphomannomutase: ZPR_1735.
Step 3: D-Mannose 1-phosphate <=> GDP-mannose. GTP + D-Mannose 1-phosphate <=> Diphosphate + GDP-mannose (R00885, EC 2.7.7.13). Catalysed by mannose-1-phosphate guanylyltransferase: ZPR_0538.

## UDP-Gal biosynthesis, Gal => UDP-Gal (module M00554, complete in this genome)
Step 1: alpha-D-Galactose => alpha-D-Galactose 1-phosphate. ATP + alpha-D-Galactose <=> ADP + alpha-D-Galactose 1-phosphate (R01092, EC 2.7.1.6). Catalysed by galactokinase: ZPR_2833.
Step 2: alpha-D-Galactose 1-phosphate <=> UDP-alpha-D-galactose. UDP-glucose + alpha-D-Galactose 1-phosphate <=> D-Glucose 1-phosphate + UDP-alpha-D-galactose (R00955, EC 2.7.7.12). Catalysed by UDPglucose--hexose-1-phosphate uridylyltransferase: ZPR_2834.

## UDP-GlcA/GalA biosynthesis, UDP-Glc => UDP-GlcA => UDP-GalA (module M00999, complete in this genome)
Step 1: UDP-glucose => UDP-glucuronate. UDP-glucose + H2O + 2 NAD+ <=> UDP-glucuronate + 2 NADH + 2 H+ (R00286, EC 1.1.1.22). Catalysed by UDPglucose 6-dehydrogenase: ZPR_0543.
Step 2: UDP-glucuronate <=> UDP-D-galacturonate (R01385, EC 5.1.3.6). Catalysed by UDP-glucuronate 4-epimerase: ZPR_1073, ZPR_3259.

## UDP-MurNAc biosynthesis, Fru-6P => UDP-MurNAc (module M00995, partly present)
Step 1: D-Fructose 6-phosphate => D-Glucosamine 6-phosphate. L-Glutamine + D-Fructose 6-phosphate <=> L-Glutamate + D-Glucosamine 6-phosphate (R00768, EC 2.6.1.16). Catalysed by glutamine---fructose-6-phosphate transaminase (isomerizing): ZPR_4516.
Step 2: D-Glucosamine 6-phosphate <=> alpha-D-Glucosamine 1-phosphate. Reaction R02060. No gene is listed for this step.
Step 3: alpha-D-Glucosamine 1-phosphate => N-Acetyl-alpha-D-glucosamine 1-phosphate. Acetyl-CoA + alpha-D-Glucosamine 1-phosphate <=> CoA + N-Acetyl-alpha-D-glucosamine 1-phosphate (R05332, EC 2.3.1.157). Catalysed by bifunctional UDP-N-acetylglucosamine pyrophosphorylase / glucosamine-1-phosphate N-acetyltransferase: ZPR_2553.
Step 4: N-Acetyl-alpha-D-glucosamine 1-phosphate => UDP-N-acetyl-alpha-D-glucosamine. UTP + N-Acetyl-alpha-D-glucosamine 1-phosphate <=> Diphosphate + UDP-N-acetyl-alpha-D-glucosamine (R00416, EC 2.7.7.23). Catalysed by bifunctional UDP-N-acetylglucosamine pyrophosphorylase / glucosamine-1-phosphate N-acetyltransferase: ZPR_2553.
Step 5: UDP-N-acetyl-alpha-D-glucosamine => UDP-N-acetyl-3-(1-carboxyvinyl)-D-glucosamine. Phosphoenolpyruvate + UDP-N-acetyl-alpha-D-glucosamine <=> UDP-N-acetyl-3-(1-carboxyvinyl)-D-glucosamine + Orthophosphate (R00660, EC 2.5.1.7). Catalysed by UDP-N-acetylglucosamine 1-carboxyvinyltransferase: ZPR_2530.
Step 6: UDP-N-acetyl-3-(1-carboxyvinyl)-D-glucosamine => UDP-N-acetylmuramate. UDP-N-acetylmuramate + NAD+ <=> UDP-N-acetyl-3-(1-carboxyvinyl)-D-glucosamine + NADH + H+ (R03191, EC 1.3.1.98). Catalysed by UDP-N-acetylmuramate dehydrogenase: ZPR_3743. Alternatively: UDP-N-acetylmuramate + NADP+ <=> UDP-N-acetyl-3-(1-carboxyvinyl)-D-glucosamine + NADPH + H+ (R03192, EC 1.3.1.98). Catalysed by UDP-N-acetylmuramate dehydrogenase: ZPR_3743.

## UDP-Glc biosynthesis, Glc => UDP-Glc (module M00549, partly present)
Step 1: alpha-D-Glucose => alpha-D-Glucose 6-phosphate. ATP + alpha-D-Glucose <=> ADP + alpha-D-Glucose 6-phosphate (R01786, EC 2.7.1.2). Catalysed by glucokinase: ZPR_2494.
Step 2: alpha-D-Glucose 6-phosphate <=> D-Glucose 1-phosphate. D-Glucose 1-phosphate <=> alpha-D-Glucose 6-phosphate (R00959, EC 5.4.2.2). Catalysed by phosphoglucomutase: ZPR_2030.
Step 3: D-Glucose 1-phosphate <=> UDP-glucose. Reaction R00289. No gene is listed for this step.

## Further reactions
- 1,6-Anhydro-N-acetyl-beta-muramate => N-Acetylmuramic acid 6-phosphate. ATP + 1,6-Anhydro-N-acetyl-beta-muramate + H2O <=> ADP + N-Acetylmuramic acid 6-phosphate (R12755, EC 2.7.1.170). Catalysed by anhydro-N-acetylmuramic acid kinase: ZPR_3936.
- UDP-glucuronate => UDP-D-xylose. UDP-glucuronate <=> UDP-D-xylose + CO2 (R01384, EC 4.1.1.35). Catalysed by UDP-glucuronate decarboxylase: ZPR_0562.
- UDP-glucose <=> UDP-alpha-D-galactose (R00291, EC 5.1.3.2). Catalysed by UDP-glucose 4-epimerase: ZPR_2610.
- D-Glucosamine 6-phosphate => D-Fructose 6-phosphate. D-Glucosamine 6-phosphate + H2O <=> D-Fructose 6-phosphate + Ammonia (R00765, EC 3.5.99.6). Catalysed by glucosamine-6-phosphate deaminase: ZPR_4699.
- UDP-N-acetyl-alpha-D-glucosamine <=> UDP-N-acetyl-D-galactosamine (R00418, EC 5.1.3.7). Catalysed by UDP-N-acetylglucosamine/UDP-N-acetyl-alpha-D-glucosaminouronate 4-epimerase: ZPR_2256.
- UDP-N-acetyl-alpha-D-glucosamine <=> UDP-N-acetyl-D-mannosamine (R00420, EC 5.1.3.14). Catalysed by UDP-N-acetylglucosamine 2-epimerase (non-hydrolysing): ZPR_1101.
- Chitin => N-Acetyl-D-glucosamine. Chitin + H2O <=> N-Acetyl-D-glucosamine + Chitin (R01206, EC 3.2.1.14). Catalysed by chitinase: ZPR_1702.
- D-Glucosaminide => D-Glucosamine. D-Glucosamine + D-Glucosaminide <=> D-Glucosaminide + H2O (R01966, EC 3.2.1.165). Catalysed by exo-1,4-beta-D-glucosaminidase: ZPR_2497.
- Chitin => Chitobiose. Chitin + H2O <=> Chitobiose + Chitin (R02334, EC 3.2.1.14). Catalysed by chitinase: ZPR_1702.
- Chitobiose => N-Acetyl-D-glucosamine. Chitobiose + H2O <=> 2 N-Acetyl-D-glucosamine (R00022, EC 3.2.1.52). Catalysed by beta-N-acetylhexosaminidase: ZPR_2737, ZPR_4696; hexosaminidase: ZPR_4178, ZPR_4314, ZPR_4718.
- N-Acetylmuramic acid 6-phosphate <=> N-Acetyl-D-glucosamine 6-phosphate. (R)-Lactate + N-Acetyl-D-glucosamine 6-phosphate <=> N-Acetylmuramic acid 6-phosphate + H2O (R08555, EC 4.2.1.126). Catalysed by N-acetylmuramic acid 6-phosphate etherase: ZPR_4717.
- alpha-D-Glucose 6-phosphate <=> beta-D-Fructose 6-phosphate (R02740, EC 5.3.1.9). Catalysed by glucose-6-phosphate isomerase: ZPR_0194.
- alpha-D-Glucose 6-phosphate <=> D-Fructose 6-phosphate (R13199, EC 5.3.1.9). Catalysed by glucose-6-phosphate isomerase: ZPR_0194.
- 1,4-beta-D-Xylan => D-Xylose. D-Xylose + 1,4-beta-D-Xylan <=> 1,4-beta-D-Xylan + H2O (R01433, EC 3.2.1.37). Catalysed by xylan 1,4-beta-xylosidase: ZPR_1027.
- Arabinan => L-Arabinose. Arabinan + H2O <=> Arabinan + L-Arabinose (R01762, EC 3.2.1.55). Catalysed by alpha-L-arabinofuranosidase: ZPR_1376, ZPR_2141, ZPR_2145; arabinoxylan arabinofuranohydrolase: ZPR_1028, ZPR_1030.
- GDP-L-fucose <=> GDP-4-dehydro-6-deoxy-D-mannose. GDP-L-fucose + NADP+ <=> GDP-4-dehydro-6-deoxy-D-mannose + NADPH + H+ (R05692, EC 1.1.1.271). Catalysed by GDP-L-fucose synthase: ZPR_0544.
- D-Fructose => D-Fructose 6-phosphate. ATP + D-Fructose <=> ADP + D-Fructose 6-phosphate (R00760, EC 2.7.1.4). Catalysed by fructokinase: ZPR_0143, ZPR_3192.

## Other genes on the map
- ZPR_3684: DegT/DnrJ/EryC1/StrS family aminotransferase [K13017; EC 2.6.1.98]
- ZPR_2257: UDP-glucose/GDP-mannose dehydrogenase [K02474; EC 1.1.1.136, 1.1.1.-]
- ZPR_1117: N-acetylneuraminate synthase [K18430; EC 2.5.1.101]
- ZPR_1113: N-acylneuraminate cytidylyltransferase [K18431; EC 2.7.7.82]
- ZPR_0545: GDP-D-mannose dehydratase [K01711; EC 4.2.1.47]

## Modules complete in this genome
- UDP-Gal biosynthesis, Gal => UDP-Gal (M00554)
- UDP-GlcA/GalA biosynthesis, UDP-Glc => UDP-GlcA => UDP-GalA (M00999)
- GDP-Man biosynthesis, Fru-6P => GDP-Man (M01000)
